L-histidine degradation into L-glutamate in Rheinheimera lutimaris

Class: Amino-acid degradation. Proteins placed by automatic annotation (unreviewed entries).

Sub-pathway: N-formimidoyl-L-glutamate from L-histidine
Step 1 of 3: histidine ammonia-lyase (EC 4.3.1.3). Genes: hutH (HRH59_00480, A0A7Y5AMD6)
  L-histidine = trans-urocanate + NH4(+) [RHEA:21232]
Step 2 of 3: urocanate hydratase (EC 4.2.1.49). Genes: hutU (HRH59_00475, A0A7Y5AN92)
  4-imidazolone-5-propanoate = trans-urocanate + H2O [RHEA:13101]
Step 3 of 3: imidazolonepropionase (EC 3.5.2.7). Genes: hutI (HRH59_00465, A0A7Y5AMF9)
  4-imidazolone-5-propanoate + H2O = N-formimidoyl-L-glutamate [RHEA:23660]
